Isopentenyl diphosphate biosynthesis via mevalonate pathway in Metallosphaera sedula

Class: Isoprenoid biosynthesis. Proteins placed by automatic annotation (unreviewed entries).

Sub-pathway: isopentenyl diphosphate from (R)-mevalonate
Step 1 of 3: mevalonate kinase (EC 2.7.1.36). Genes: mvk (DFR88_10270, A0A4D8S5D6)
  (R)-mevalonate + ATP = (R)-5-phosphomevalonate + ADP + H(+) [RHEA:17065]

Not placed at a step:
Other members. Genes: DFR88_10425 (A0A4D8S7S9)
